Pathway: African trypanosomiasis - Macrotis lagotis (bilby)
KEGG pathway mlao05143
Organism: Macrotis lagotis (bilby) (Eukaryotes > Animals > Mammals > other Metatheria)
Projected from a reference pathway through KEGG orthologs, so not all of it need apply to this organism.
Only part of this genome's gene assignments is listed here.
Class: Human Diseases > Infectious disease: parasitic

Interactions and regulation (reference wiring, genes placed by orthology)
  Key: -> activation, -| inhibition, => induced expression, =| repressed expression, --- binding, -+- dissociation, ..> indirect effect, -/- lost interaction, ... state change.
  TNF => VCAM1
  TLR9 -> MYD88
  F2RL1 -> 141496428 [GNAQ]
  141496428 [GNAQ] -> PLCB4 group (PLCB4, PLCB1, PLCB3, PLCB2) (indirect effect)
  PLCB4 group -> PRKCA/PRKCB/PRKCG (indirect effect) via Calcium cation

Genes
  IDO2 (141504172): indoleamine 2,3-dioxygenase [K00463; EC 1.13.11.52]
  THOP1 (141500974): thimet oligopeptidase [K01392; EC 3.4.24.15]
  PRKCA (141514180): classical protein kinase C alpha type [K02677; EC 2.7.11.13]
  TNF (141489601): tumor necrosis factor superfamily, member 2 [K03156]
  F2RL1 (141498192): coagulation factor II (thrombin) receptor-like 1 [K04234]
  141496428: guanine nucleotide-binding protein G(q) subunit alpha [K04634]
  MYD88 (141496587): myeloid differentiation primary response protein MyD88 [K04729]
  IL12B (141506075): interleukin 12B [K05425]
  141508250: interleukin 18 [K05482]
  PLCB4 (141504452): phosphatidylinositol phospholipase C, beta [K05858; EC 3.1.4.11]
  PLCB1 (141504455): phosphatidylinositol phospholipase C, beta [K05858; EC 3.1.4.11]
  PLCB3 (141518832): phosphatidylinositol phospholipase C, beta [K05858; EC 3.1.4.11]
  PLCB2 (141522028): phosphatidylinositol phospholipase C, beta [K05858; EC 3.1.4.11]
  LAMA4 (141487826): laminin, alpha 4 [K06241]
  VCAM1 (141488304): vascular cell adhesion molecule 1 [K06527]
  TLR9 (141496057): toll-like receptor 9 [K10161]
  NPPA (141491303): natriuretic peptide A [K12334]
  PRKCB (141495469): classical protein kinase C beta type [K19662; EC 2.7.11.13]
  PRKCG (141509944): classical protein kinase C gamma type [K19663; EC 2.7.11.13]
